# Protein modification > lipidation > glycophosphatidylinositol (GPI) anchor addition > GPI pre-assembly > GPI N-acetylglucosamine transferase complex > component PIG-Y

Organism: Malus domestica
Source: MapMan bin assignment (PLAZA 5.0)

Genes assigned to this bin (1):
- MD04G1023900

Identifier: 18.3.4.1.1.6
Parent bin: Protein modification > lipidation > glycophosphatidylinositol (GPI) anchor addition > GPI pre-assembly > GPI N-acetylglucosamine transferase complex
